Organism: Nocardia tenerifensis. Proteins placed by automatic annotation (unreviewed entries).

Sub-pathway: CDP-diacylglycerol from sn-glycerol 3-phosphate
Step 3 of 3: phosphatidate cytidylyltransferase (EC 2.7.7.41). Genes: DFR70_105194 (A0A318JZ46)
  a 1,2-diacyl-sn-glycero-3-phosphate + CTP + H(+) = a CDP-1,2-diacyl-sn-glycerol + diphosphate [RHEA:16229]

Pathway: CDP-diacylglycerol biosynthesis (phospholipid metabolism) in Nocardia tenerifensis.
